CRISPR-Cas system in Thermoclostridium stercorarium sub stercorarium DSM 8532

Genome GCF_000331995.1 (Clostridia); 11 of 46 orthologous groups present.

- Cas3, CRISPR-Cas type I system-associated endonuclease/helicase Cas3 (COG1203): CST_RS07785 (WP_015359321.1, 781 aa), CST_RS08880 (WP_015359551.1, 737 aa)
- Csm3, CRISPR-Cas system type III CSM-effector complex subunit Csm3, RAMP superfamily Cas7 group (COG1337): CST_RS01465 (WP_015358037.1, 181 aa), CST_RS01480 (WP_015358040.1, 261 aa), CST_RS01485 (WP_015358041.1, 286 aa), CST_RS01490 (WP_015358042.1, 303 aa)
- Cas2, CRISPR/Cas system-associated endoribonuclease Cas2 (COG1343): CST_RS07770 (WP_015359318.1, 92 aa)
- Cas10, CRISPR/Cas system-associated protein Cas10, large subunit of type III CRISPR-Cas systems, contains HD superfamily nuclease domain (COG1353): CST_RS01460 (WP_015358036.1, 634 aa)
- Cas4, CRISPR/Cas system-associated exonuclease Cas4, RecB family (COG1468): CST_RS07780 (WP_015485033.1, 163 aa)
- Cas1, CRISPR-Cas system-associated integrase Cas1 (COG1518): CST_RS07775 (WP_015359319.1, 330 aa)
- Cas6, CRISPR/Cas system endoribonuclease Cas6, RAMP superfamily (COG1583): CST_RS07805 (WP_015359325.1, 238 aa), CST_RS07905 (WP_015359348.1, 242 aa), CST_RS08860 (WP_015485061.1, 128 aa)
- Cas5, CRISPR/Cas system-associated protein Cas5, RAMP superfamily (COG1688): CST_RS07790 (WP_015359322.1, 250 aa), CST_RS08875 (WP_015359550.1, 236 aa)
- Cas7, CRISPR-Cas system type I effector complex subunit Cas7,  RAMP superfamily (COG1857): CST_RS07795 (WP_015359323.1, 291 aa), CST_RS08870 (WP_015359549.1, 307 aa)
- Cas8b2, CRISPR-Cas system type I-B effector complex large subunit Cas8b2 (COG5939): CST_RS07800 (WP_015359324.1, 564 aa), CST_RS08865 (WP_242823544.1, 543 aa)
- Csx10gr5, CRISPR-Cas system type II-D effector complex subunit Csx10, RAMP superfamily Cas5 group (COG5950): CST_RS01470 (WP_015358038.1, 402 aa)
Not found in this genome: Csm5 (COG1332), Cmr4 (COG1336), Cmr1 (COG1367), Csm2 (COG1421), Csx1 (COG1517), Csm4 (COG1567), Cmr6 (COG1604), Cmr3 (COG1769), Cas3 (COG2254), Cmr5 (COG3337), Csa3 (COG3415), Cas9 (COG3513), Cas7 (COG3649), Csm6 (COG4006), Cas4 (COG4343), Cas6a (COG5551), Cas10d (COG5930), Cas12a (COG5931), Cas3f (COG5932), Cas5f (COG5933), Cas6e (COG5934), Cas6f (COG5935), Cas7f (COG5936), Cas8a4 (COG5937), Cas8b1 (COG5938), Cas8b3 (COG5940), Cas8c (COG5941), Cas8e (COG5942), Cas8f (COG5943), Cas8g1 (COG5944), Csb1gr7 (COG5945), Csb5gr5 (COG5946), Csc1gr5 (COG5947), Csc2gr7 (COG5948), Cse2gr11 (COG5949)
